Purine metabolism in Kingella bonacorsii
Subsystem of 2796361.3 (emmamglass/ProbioticsAndWomensHealth), a genome-scale metabolic model of Kingella bonacorsii. It holds 69 reactions and 64 genes.
The model file names no subsystems; reactions are grouped by the subsystem or pathway that their identifiers have in BiGG, VMH, KEGG or MetaCyc, so a group may be only a fragment of its pathway.
Identifiers like sagu:CDO87_13670 are KEGG genes, often of other species, which seem to stand in for this genome's matching genes.

1. 2'-Deoxyguanosine 5'-diphosphate:oxidized-thioredoxin (rxn30429_c), EC 1.17.4.1
   GDP + trdrd ⇌ dGDP + H2O + trdox  (cytosol)
   Genes: sagu:CDO87_13670 or koa:H3L93_05715 or koa:H3L93_05390

2. Dgmp Phosphotransferase (rxn32939_c), EC 2.7.4.12, 2.7.4.8
   ATP + H+ + dGMP ⇌ ADP + dGDP  (cytosol)
   Genes: koa:H3L93_06665

3. dATP:pyruvate O2-phosphotransferase (rxn35430_c), EC 2.7.1.40
   Phosphoenolpyruvate + H+ + dGDP ⇌ Pyruvate + dGTP  (cytosol)
   Genes: koa:H3L93_00980

4. GTP:pyruvate 2-O-phosphotransferase (rxn35442_c), EC 2.7.1.40
   GDP + Phosphoenolpyruvate + H+ ⇌ Pyruvate + GTP  (cytosol)
   Genes: koa:H3L93_00980

5. dATP:pyruvate 2-O-phosphotransferase (rxn35439_c), EC 2.7.1.40
   Phosphoenolpyruvate + H+ + dADP ⇌ dATP + Pyruvate  (cytosol)
   Genes: koa:H3L93_00980

6. 2'-Deoxyguanosine 5'-triphosphate diphosphohydrolase (rxn32974_c), EC 3.6.1.-, 3.6.1.19
   dGTP + H2O → PPi + 2 H+ + dGMP  (cytosol)
   Genes: koa:H3L93_04415 or gct:GC56T3_0826

7. 2'-Deoxyguanosine 5'-monophosphate phosphohydrolase (rxn32378_c), EC 3.1.3.5
   dGMP + H2O → Deoxyguanosine + Phosphate  (cytosol)
   Genes: vpn:A21D_00711 or bih:BIP78_1623 or koa:H3L93_03410 or koa:H3L93_05515 or hip:CGSHiEE_04680 or gee:GM3708_2048 or mdv:C5Q96_06450

8. dGTP triphosphohydrolase (rxn01352_c), EC 3.1.5.1
   H2O + dGTP ⇌ Deoxyguanosine + H+ + Triphosphate  (cytosol)
   Genes: koa:H3L93_11615

9. 2'-Deoxyadenosine 5'-diphosphate:oxidized-thioredoxin (rxn30428_c), EC 1.17.4.1
   ADP + trdrd ⇌ dADP + H2O + trdox  (cytosol)
   Genes: sagu:CDO87_13670 or koa:H3L93_05715 or koa:H3L93_05390

10. Atp:Damp Phosphotransferase (rxn32473_c), EC 2.7.4.11, 2.7.4.3
   ATP + H+ + dAMP ⇌ ADP + dADP  (cytosol)
   Genes: koa:H3L93_01980

11. Amp Phosphoribohydrolase (rxn15018_c), EC 3.2.2.4
   H2O + AMP ⇌ alpha-D-Ribose 5-phosphate + Adenine  (cytosol)
   Genes: mec:Q7C_2179

12. ADENPRIBOSYLTRAN-RXN (rxn38024_c), EC 2.4.2.7, 2.4.2.8
   PRPP + Adenine → PPi + AMP + H+  (cytosol)
   Genes: phx:KGNDJEFE_00594 or koa:H3L93_06390

13. Purine Nucleoside Phosphorylase (rxn30188_c), EC 2.4.2.1
   Phosphate + Adenosine ⇌ Adenine + Ribose 1-phosphate  (cytosol)
   Genes: apv:Apar_0977 or koa:H3L93_03080

14. Deoxyadenosine:orthophosphate ribosyltransferase (rxn01859_c), EC 2.4.2.1
   Adenine + deoxyribose-1-phosphate → Phosphate + Deoxyadenosine  (cytosol)
   Genes: apv:Apar_0977 or koa:H3L93_03080

15. ATP:deoxyadenosine 5'-phosphotransferase (rxn01508_c), EC 2.7.1.76
   ATP + Deoxyadenosine ⇌ ADP + H+ + dAMP  (cytosol)

16. 2'-Deoxyadenosine 5'-monophosphate phosphohydrolase (rxn33474_c), EC 3.1.3.5
   dAMP + H2O → Deoxyadenosine + Phosphate  (cytosol)
   Genes: vpn:A21D_00711 or bih:BIP78_1623 or koa:H3L93_03410 or koa:H3L93_05515 or hip:CGSHiEE_04680 or gee:GM3708_2048 or mdv:C5Q96_06450

17. Inosine:Phosphate Alpha-D-Ribosyltransferase (rxn01358_c), EC 2.4.2.1, 2.4.2.15
   HYXN + Ribose 1-phosphate → Phosphate + Inosine  (cytosol)
   Genes: apv:Apar_0977 or koa:H3L93_03080

18. 5'-AMP nucleotidase (rxn30907_c), EC 3.1.3.5, 3.1.3.99
   IMP + H2O ⇌ Inosine + Phosphate  (cytosol)
   Genes: vpn:A21D_00711 or bih:BIP78_1623 or koa:H3L93_03410 or koa:H3L93_05515 or hip:CGSHiEE_04680 or gee:GM3708_2048 or mdv:C5Q96_06450

19. Xanthosine:Orthophosphate Ribosyltransferase (rxn33382_c), EC 2.4.2.-, 2.4.2.1
   XAN + Ribose 1-phosphate → Phosphate + Xanthosine  (cytosol)
   Genes: apv:Apar_0977 or koa:H3L93_03080

20. Purine Nucleoside Phosphorylase (rxn30189_c), EC 2.4.2.1, 2.4.2.15
   Guanine + Ribose 1-phosphate → Phosphate + Guanosine  (cytosol)
   Genes: apv:Apar_0977 or koa:H3L93_03080

21. 5'-AMP nucleotidase (rxn30908_c), EC 3.1.3.5
   GMP + H2O ⇌ Phosphate + Guanosine  (cytosol)
   Genes: vpn:A21D_00711 or bih:BIP78_1623 or koa:H3L93_03410 or koa:H3L93_05515 or hip:CGSHiEE_04680 or gee:GM3708_2048 or mdv:C5Q96_06450

22. 2',3'-Cyclic GMP 3'-nucleotidohydrolase (rxn19339_c), EC 3.1.4.16
   2',3'-Cyclic GMP + H2O ⇌ Gp + H+  (cytosol)
   Genes: vpn:A21D_00711 or gee:GM3708_2048

23. 3'-nucleotidase (GMP) (rxn17765_c), EC 3.1.3.6
   H2O + Gp → Guanosine + Phosphate  (cytosol)
   Genes: vpn:A21D_00711 or gee:GM3708_2048

24. 2',3'-Cyclic AMP 3'-nucleotidohydrolase (rxn19338_c), EC 3.1.4.16
   2',3'-Cyclic AMP + H2O ⇌ 3'-AMP + H+  (cytosol)
   Genes: vpn:A21D_00711 or gee:GM3708_2048

25. 3'-Adenosine monophosphate phosphohydrolase (rxn17763_c), EC 3.1.3.6
   H2O + 3'-AMP → Phosphate + Adenosine  (cytosol)
   Genes: vpn:A21D_00711 or gee:GM3708_2048

26. 5'-Nucleotidase (rxn31973_c), EC 3.1.3.5
   H2O + AMP → Adenosine + Phosphate  (cytosol)
   Genes: vpn:A21D_00711 or bih:BIP78_1623 or koa:H3L93_03410 or koa:H3L93_05515 or hip:CGSHiEE_04680 or gee:GM3708_2048 or mdv:C5Q96_06450

27. Sulfate Adenylyltransferase (rxn33490_c), EC 2.7.7.4
   APS + PPi → Sulfate + ATP  (cytosol)
   Genes: lug:FPZ22_04235 or rpt:Rpal_0824 or brk:CWS35_01960 or agv:OJF2_67400 or pmob:HG718_01310 or sno:Snov_3279

28. Adenylylsulfate Kinase (rxn27688_c), EC 2.7.1.25
   ATP + APS ⇌ 3-phosphoadenylylsulfate + ADP + H+  (cytosol)
   Genes: lug:FPZ22_04235 or rpt:Rpal_0824 or brk:CWS35_01960 or agv:OJF2_67400 or pmob:HG718_01310 or sno:Snov_3279

29. Adp-Ribose Pyrophosphatase (rxn28560_c), EC 3.6.1.-, 3.6.1.13, 3.6.1.21
   ADPribose + H2O → ribose-5-phosphate + AMP + 2 H+  (cytosol)
   Genes: koa:H3L93_11785 or koa:H3L93_03575

30. Adenylate Cyclase, Nucleus (rxn35429_c), EC 4.6.1.1
   ATP → cAMP + PPi + H+  (cytosol)
   Genes: lep:Lepto7376_4199 or dto:TOL2_C40630 or kki:KKKWG1_0185 or tom:BWR18_11430 or lfs:HFV01_24045 or lbo:LBWT_16550

31. Guanylate Cyclase, Nucleus (rxn35443_c), EC 4.6.1.1, 4.6.1.2
   GTP → cGMP + PPi + H+  (cytosol)
   Genes: lep:Lepto7376_4199 or dto:TOL2_C40630 or kki:KKKWG1_0185 or tom:BWR18_11430 or lfs:HFV01_24045 or lbo:LBWT_16550

32. Glutamine Ribosylpyrophosphate 5-Phosphate Amidotransferase (rxn28100_c), EC 2.4.2.14
   H2O + L-Glutamine + PRPP → 5-Phosphoribosylamine + PPi + L-Glutamate + H+  (cytosol)
   Genes: koa:H3L93_08350 or mol:YLM1_0968

33. Phosphoribosylglycinamide Synthetase (rxn27916_c), EC 6.3.4.13
   ATP + Glycine + 5-Phosphoribosylamine → ADP + Phosphate + H+ + GAR  (cytosol)
   Genes: koa:H3L93_12460

34. Phosphoribosylglycinamide Formyltransferase (rxn32750_c), EC 2.1.2.2
   10-Formyltetrahydrofolate + GAR ⇌ H+ + Tetrahydrofolate + N-Formyl-GAR  (cytosol)
   Genes: koa:H3L93_04110

35. 10-Formyltetrahydrofolate:5'-phosphoribosyl-5-amino-4- (rxn27692_c), EC 2.1.2.3
   10-Formyltetrahydrofolate + AICAR ⇌ FAICAR + Tetrahydrofolate  (cytosol)
   Genes: koa:H3L93_04675

36. IMP 1,2-hydrolase (decyclizing) (rxn30710_c), EC 2.1.2.3, 3.5.4.10
   FAICAR → H2O + IMP  (cytosol)
   Genes: koa:H3L93_04675

37. IMP dehydrogenase (rxn27944_c), EC 1.1.1.205
   H2O + NAD + IMP ⇌ NADH + H+ + XMP  (cytosol)
   Genes: koa:H3L93_12900

38. Xanthosine 5'-Phosphate Phosphohydrolase (rxn33762_c), EC 3.1.3.5
   XMP + H2O → Xanthosine + Phosphate  (cytosol)
   Genes: vpn:A21D_00711 or bih:BIP78_1623 or koa:H3L93_03410 or koa:H3L93_05515 or hip:CGSHiEE_04680 or gee:GM3708_2048 or mdv:C5Q96_06450

39. Gmp Synthetase (rxn27919_c), EC 6.3.4.1, 6.3.5.2
   ATP + NH3 + XMP → PPi + AMP + 3 H+ + GMP  (cytosol)
   Genes: koa:H3L93_08680

40. Guanylate Kinase (rxn32176_c), EC 2.7.4.8
   ATP + H+ + GMP ⇌ ADP + GDP  (cytosol)
   Genes: koa:H3L93_06665

41. GMP synthase (rxn38134_c), EC 6.3.5.2
   H2O + ATP + L-Glutamine + XMP → PPi + AMP + L-Glutamate + 3 H+ + GMP  (cytosol)
   Genes: koa:H3L93_08680

42. ADENYLOSUCCINATE-SYNTHASE-RXN (rxn27686_c), EC 6.3.4.4
   GTP + L-Aspartate + IMP → Phosphate + GDP + 2 H+ + Adenylosuccinate  (cytosol)
   Genes: koa:H3L93_05650

43. 6-N-(1,2-dicarboxyethyl)AMP AMP-lyase (rxn27708_c), EC 4.3.2.2
   Adenylosuccinate ⇌ AMP + Fumarate  (cytosol)
   Genes: koa:H3L93_03055

44. 6-N-(1,2-Dicarboxyethyl)Amp Amp-Lyase (rxn35698_c), EC 4.3.2.2
   SAICAR ⇌ Fumarate + AICAR  (cytosol)
   Genes: koa:H3L93_03055

45. Phosphoribosylformylglycinamidine Synthase (rxn32174_c), EC 6.3.5.3
   H2O + ATP + L-Glutamine + N-Formyl-GAR → ADP + Phosphate + L-Glutamate + H+ + 5'-Phosphoribosylformylglycinamidine  (cytosol)
   Genes: koa:H3L93_05475

46. Phosphoribosylformylglycinamidine Cyclo-Ligase (rxn32851_c), EC 6.3.3.1
   5'-Phosphoribosylformylglycinamidine + ATP ⇌ AIR + ADP + Phosphate + H+  (cytosol)
   Genes: koa:H3L93_04765 or clt:CM240_2724

47. 5-Amino-1-(5-Phospho-D-Ribosyl)Imidazole:Carbon-Dioxide Ligase (Adp-Forming) (rxn05114_c), EC 6.3.4.18
   ATP + H2CO3 + AIR → 5-phosphoribosyl-5-carboxyaminoimidazole + ADP + Phosphate + 2 H+  (cytosol)
   Genes: koa:H3L93_01390

48. Phosphoribosylaminoimidazole-Succinocarboxamide Synthetase (rxn37546_c), EC 6.3.2.6
   5'-Phosphoribosyl-4-carboxy-5-aminoimidazole + ATP + L-Aspartate → ADP + Phosphate + 2 H+ + SAICAR  (cytosol)
   Genes: koa:H3L93_06605

49. 2'-Deoxyinosine-5'-triphosphate pyrophosphohydrolase (rxn02518_c), EC 3.6.1.-, 3.6.1.19
   dITP + H2O → dIMP + PPi + 2 H+  (cytosol)
   Genes: koa:H3L93_04415 or gct:GC56T3_0826

50. XTP pyrophosphohydrolase (rxn01962_c), EC 3.6.1.-, 3.6.1.19, 3.6.1.66
   XTP + H2O → PPi + 2 H+ + XMP  (cytosol)
   Genes: koa:H3L93_04415 or gct:GC56T3_0826

51. GTP diphosphohydrolase (diphosphate-forming) (rxn33568_c), EC 3.6.1.19, 3.6.1.8
   H2O + GTP → PPi + 2 H+ + GMP  (cytosol)
   Genes: koa:H3L93_04415 or gct:GC56T3_0826

52. Inosine 5'-triphosphate pyrophosphohydrolase (rxn32148_c), EC 3.6.1.-, 3.6.1.19, 3.6.1.8
   ITP + H2O → PPi + 2 H+ + IMP  (cytosol)
   Genes: koa:H3L93_04415 or gct:GC56T3_0826

53. Hypoxanthine Phosphoribosyltransferase (rxn32969_c), EC 2.4.2.8
   HYXN + PRPP → PPi + H+ + IMP  (cytosol)
   Genes: phx:KGNDJEFE_00594

54. Diphosphate 5-Phospho-Alpha-D-Ribosyltransferase (rxn32386_c), EC 2.4.2.22, 2.4.2.7, 2.4.2.8
   Guanine + PRPP → PPi + H+ + GMP  (cytosol)
   Genes: phx:KGNDJEFE_00594 or koa:H3L93_06390

55. Xmp:Pyrophosphate Phosphoribosyltransferase (rxn33365_c), EC 2.4.2.22, 2.4.2.8
   XAN + PRPP → PPi + H+ + XMP  (cytosol)
   Genes: phx:KGNDJEFE_00594

56. Adenylokinase (rxn27685_c), EC 2.7.4.3
   ATP + AMP + H+ ⇌ 2 ADP  (cytosol)
   Genes: koa:H3L93_01980

57. 3.6.4.9-RXN (rxn38233_c), EC 3.6.1.15, 3.6.1.3, 3.6.1.5
   H2O + ATP → ADP + Phosphate + H+  (cytosol)
   Genes: hyh:D3Y59_08615 or koa:H3L93_07620 or koa:H3L93_07920 or gps:C427_1952

58. APS:ATP adenylyltransferase (rxn35431_c), EC 2.7.7.53
   ATP + APS → Sulfate + H+ + AppppA  (cytosol)
   Genes: pfi:PFC_04760

59. Bis(5'-Nucleosyl)-Tetraphosphatase (Symmetrical) (rxn35438_c), EC 3.6.1.41
   AppppA + H2O ⇌ 2 ADP  (cytosol)
   Genes: koa:H3L93_10945 or bsed:DN745_18465

60. ADP:ATP adenylyltransferase (rxn35428_c), EC 2.7.7.53
   ATP + ADP → Phosphate + H+ + AppppA  (cytosol)
   Genes: pfi:PFC_04760

61. Gtp Diphosphokinase (rxn33193_c), EC 2.7.6.5
   ATP + GTP ⇌ AMP + 2 H+ + Guanosine 5'-triphosphate,3'-diphosphate  (cytosol)
   Genes: koa:H3L93_06650 or koa:H3L93_00610

62. Guanosine-5'-Triphosphate,3'-Diphosphate Pyrophosphatase (rxn33412_c), EC 3.6.1.11, 3.6.1.40
   Guanosine 5'-triphosphate,3'-diphosphate + H2O → Guanosine 3',5'-bis(diphosphate) + Phosphate + H+  (cytosol)
   Genes: koa:H3L93_03725 or tid:Thein_0147 or tav:G4V39_10830

63. Guanosine-3',5'-bis(diphosphate) 3'-pyrophosphohydrolase (rxn33062_c), EC 3.1.7.2
   H2O + Guanosine 3',5'-bis(diphosphate) → PPi + GDP  (cytosol)
   Genes: koa:H3L93_06650

64. Deoxyguanosine:orthophosphate ribosyltransferase (rxn01446_c), EC 2.4.2.1, 2.4.2.4
   Guanine + deoxyribose-1-phosphate → Phosphate + Deoxyguanosine  (cytosol)
   Genes: apv:Apar_0977 or koa:H3L93_03080

65. Deoxyinosine:orthophosphate ribosyltransferase (rxn01985_c), EC 2.4.2.1, 2.4.2.4
   HYXN + deoxyribose-1-phosphate → Deoxyinosine + Phosphate  (cytosol)
   Genes: apv:Apar_0977 or koa:H3L93_03080

66. ATP:carbamate phosphotransferase (rxn37674_c), EC 2.7.2.2
   ADP + 2 H+ + Carbamoylphosphate → ATP + CO2 + NH3  (cytosol)
   Genes: koa:H3L93_00385

67. 1-(5'-Phosphoribosyl)-5-Amino-4-Imidazolecarboxamide:Pyrophosphate Phosphoribosyltransferase (rxn03039_c), EC 2.4.2.7
   5-Amino-4-imidazolecarboxyamide + PRPP → AICAR + PPi + H+  (cytosol)
   Genes: koa:H3L93_06390

68. 5-carboxyamino-1-(5-phospho-D-ribosyl)imidazole carboxymutase (rxn05115_c), EC 5.4.99.18
   5'-Phosphoribosyl-4-carboxy-5-aminoimidazole → H+ + 5-phosphoribosyl-5-carboxyaminoimidazole  (cytosol)
   Genes: koa:H3L93_06335

69. Urate,Nadh:Oxygen Oxidoreductase (5-Hydroxyisourate Forming) (rxn16356_c), EC 1.14.13.113
   Urate + NADH + O2 + H+ → 5-Hydroxyisourate + H2O + NAD  (cytosol)
   Genes: kgy:EHF36_08190